# Gemmobacter fulvus con5

Carbohydrate-active enzymes of this genome, by CAZy family (locus or protein name [GenBank protein]).
Taxonomy ID: 2840474
Lineage: cellular organisms; Bacteria; Pseudomonadati; Pseudomonadota; Alphaproteobacteria; Rhodobacterales; Paracoccaceae; Gemmobacter
Glycoside Hydrolases (GH) in 26 proteins; GlycosylTransferases (GT) in 47 proteins; Carbohydrate Esterases (CE) in 3 proteins; Carbohydrate-Binding Modules (CBM) in 5 proteins

GH1 (1): KM031_00315 [QWK90410.1]
GH3 (1): KM031_01405 (NagZ) [QWK91866.1]
GH8 (1): KM031_20250 [QWK92920.1]
GH13 (3): KM031_08585 [QWK88951.1]; KM031_00340 [QWK90414.1]; KM031_08080 [QWK91801.1]
GH23 (6): KM031_11460 [QWK89464.1]; KM031_20060 [QWK92890.1]; KM031_04715 [QWK91205.1]; KM031_20080 (fragment) [QWK92953.1]; KM031_02350 [QWK90775.1]; KM031_03105 [QWK90913.1]
GH25 (1): KM031_13155 [QWK89778.1]
GH65 (1): KM031_10265 [QWK89254.1]
GH102 (1): KM031_09225 [QWK89065.1]
GH103 (2): KM031_07145 [QWK91638.1]; KM031_02760 [QWK91882.1]
GH105 (1): KM031_18245 [QWK92510.1]
GH108 (1): KM031_01425 [QWK90606.1]
GH186 (1): KM031_07900 [QWK91767.1]
GHnc (2): KM031_08450 [QWK88925.1]; KM031_10060 [QWK89217.1]
GT2 (15): KM031_21325 [QWK92973.1]; KM031_11145 [QWK92015.1]; KM031_07890 (MdoH) [QWK91765.1]; KM031_21825 [QWK93201.1]; KM031_21380 [QWK92983.1]; KM031_09195 [QWK89060.1]; KM031_14855 [QWK90089.1]; KM031_21885 [QWK93211.1]; KM031_19745 [QWK92608.1]; KM031_11125 [QWK89405.1]; KM031_10595 [QWK89312.1]; KM031_11085 [QWK89397.1]; KM031_21880 [QWK93210.1]; KM031_21375 [QWK92982.1]; KM031_20260 (BcsA) [QWK92922.1]
GT2+GT9 (1): KM031_22235 [QWK93164.1]
GT4 (6): KM031_11095 [QWK89399.1]; KM031_12770 [QWK89706.1]; KM031_18125 [QWK92213.1]; KM031_18100 [QWK92208.1]; KM031_18130 [QWK92214.1]; KM031_10605 [QWK89314.1]
GT5 (1): KM031_00260 (GlgA) [QWK91844.1]
GT8 (1): KM031_16000 [QWK90294.1]
GT14 (2): KM031_10615 [QWK92004.1]; KM031_06355 [QWK91501.1]
GT19 (1): KM031_02545 (LpxB) [QWK90811.1]
GT21 (1): KM031_19735 [QWK92606.1]
GT26 (1): KM031_11130 [QWK92014.1]
GT28 (1): KM031_13440 [QWK92042.1]
GT30 (2): KM031_03945 [QWK91072.1]; KM031_07190 [QWK91646.1]
GT32 (1): KM031_00660 [QWK90471.1]
GT35 (1): KM031_00245 [QWK91843.1]
GT51 (4): KM031_07980 (PbpC) [QWK91783.1]; KM031_01630 [QWK90642.1]; KM031_10700 (MtgA) [QWK89330.1]; KM031_11500 [QWK92022.1]
GT84+GH189+GH94 (1): KM031_09585 [QWK89129.1]
GT107+GT107 (1): KM031_15150 [QWK90145.1]
GT119 (2): KM031_06075 (RodA) [QWK91447.1]; KM031_13435 [QWK89829.1]
GT121 (1): KM031_18115 [QWK92211.1]
GTnc (3): KM031_10475 [QWK89290.1]; KM031_11135 [QWK89406.1]; KM031_13655 [QWK89869.1]
CE4 (1): KM031_13240 (PuuE) [QWK89792.1]
CE9 (1): KM031_09190 (NagA) [QWK89059.1]
CE11 (1): KM031_13480 (LpxC) [QWK89837.1]
CBM48+GH13 (2): KM031_00265 (GlgX) [QWK91845.1]; KM031_00250 (GlgB) [QWK90400.1]
CBM50 (2): KM031_02670 [QWK90835.1]; KM031_05245 (LysM) [QWK91296.1]
CBM50+CBM50 (1): KM031_02875 [QWK90871.1]